EMBL GEMs Lutispora thermophila DSM 19022: Histidine metabolism
Organism: Lutispora thermophila DSM 19022
13 reactions and 14 genes.
The model file names no subsystems; reactions are grouped by the subsystem or pathway that their identifiers have in BiGG, VMH, KEGG or MetaCyc, so a group may be only a fragment of its pathway.

1. N-Formyl-L-glutamate amidohydrolase, EC 3.5.1.68
   H2O + N-Formyl-L-glutamate -> Formate + L-Glutamate + 2 H+  (cytosol)

2. Histidinol-phosphate transaminase, EC 2.6.1.9
   L-Glutamate + 3-(Imidazol-4-yl)-2-oxopropyl phosphate -> 2-Oxoglutarate + L-Histidinol phosphate  (cytosol)
   Genes: WP_073026022.1

3. Histidinol-phosphatase, EC 3.1.3.15
   H2O + L-Histidinol phosphate -> L-Histidinol + Phosphate  (cytosol)
   Genes: WP_073026023.1 or WP_084524661.1

4. Histidinol dehydrogenase, EC 1.1.1.23
   H2O + L-Histidinol + 2 NAD+ -> 3 H+ + L-Histidine + 2 NADH  (cytosol)
   Genes: WP_073026021.1

5. Histidase r, EC 4.3.1.3
   L-Histidine -> Ammonium + Urocanate  (cytosol)
   Genes: WP_073023791.1

6. Urocanase, EC 4.2.1.49
   H2O + Urocanate -> 4-Imidazolone-5-propanoate  (cytosol)
   Genes: WP_073024641.1

7. Imidazolonepropionase, EC 3.5.2.7
   H2O + 4-Imidazolone-5-propanoate -> H+ + N-Formimidoyl-L-glutamate  (cytosol)
   Genes: WP_073024643.1

8. 1-(5-phosphoribosyl)-5-[(5-phosphoribosylamino)methylideneamino)imidazole-4-carboxamide isomerase, EC 5.3.1.16
   1-(5-Phosphoribosyl)-5-[(5-phosphoribosylamino)methylideneamino]imidazole-4-carboxamide <-> 5-[(5-phospho-1-deoxyribulos-1-ylamino)methylideneamino]-1-(5-phosphoribosyl)imidazole-4-carboxamide  (cytosol)
   Genes: WP_073026025.1 or WP_073026420.1

9. Imidazole-glycerol-3-phosphate synthase, EC 4.1.3.-
   L-Glutamine + 5-[(5-phospho-1-deoxyribulos-1-ylamino)methylideneamino]-1-(5-phosphoribosyl)imidazole-4-carboxamide -> 5-Amino-1-(5-Phospho-D-ribosyl)imidazole-4-carboxamide + D-erythro-1-(Imidazol-4-yl)glycerol 3-phosphate + L-Glutamate + H+  (cytosol)
   Genes: WP_073026024.1 and WP_073026026.1

10. Imidazoleglycerol-phosphate dehydratase, EC 4.2.1.19
   D-erythro-1-(Imidazol-4-yl)glycerol 3-phosphate -> H2O + 3-(Imidazol-4-yl)-2-oxopropyl phosphate  (cytosol)
   Genes: WP_073026023.1

11. Phosphoribosylpyrophosphate synthetase, EC 2.7.6.1
   ATP + Alpha-D-Ribose 5-phosphate <-> AMP + H+ + 5-Phospho-alpha-D-ribose 1-diphosphate  (cytosol)
   Genes: WP_073026388.1

12. ATP phosphoribosyltransferase, EC 2.4.2.17
   ATP + 5-Phospho-alpha-D-ribose 1-diphosphate -> Diphosphate + 1-(5-Phosphoribosyl)-ATP  (cytosol)
   Genes: WP_073026020.1

13. Phosphoribosyl-ATP pyrophosphatase, EC 3.6.1.31
   H2O + 1-(5-Phosphoribosyl)-ATP -> H+ + Diphosphate + 1-(5-Phosphoribosyl)-AMP  (cytosol)
   Genes: WP_073026027.1

Genes: WP_073026020.1, WP_073023791.1, WP_073026021.1, WP_073026023.1, WP_084524661.1, WP_073026022.1, WP_073026024.1, WP_073026026.1, WP_073024643.1, WP_073026027.1, WP_073026025.1, WP_073026420.1, WP_073026388.1, WP_073024641.1